MapMan bin: RNA processing > pre-mRNA splicing > U2-type-intron-specific major spliceosome > U2 small nuclear ribonucleoprotein particle (snRNP) > protein factor (U2B)
Species: Physcomitrium patens
Database: MapMan bin assignment (PLAZA 5.0)
Identifier: 16.2.1.2.2
Parent bin: RNA processing > pre-mRNA splicing > U2-type-intron-specific major spliceosome > U2 small nuclear ribonucleoprotein particle (snRNP)

Genes assigned to this bin (1):
- LOC112284838 (U2 small nuclear ribonucleoprotein B'' 2)
